Tetrahydrofolylpolyglutamate biosynthesis in Gossypium anomalum

Class: Cofactor biosynthesis. Proteins placed by automatic annotation (unreviewed entries).

Member: tetrahydrofolate synthase (EC 6.3.2.17). Genes: CXB51_013701 (A0A8J5YIP0)
  (6S)-5,6,7,8-tetrahydrofolyl-(gamma-L-Glu)(n) + L-glutamate + ATP = (6S)-5,6,7,8-tetrahydrofolyl-(gamma-L-Glu)(n+1) + ADP + phosphate + H(+) [RHEA:10580]
